Organism: Prasinoderma coloniale
Source: MapMan bin assignment (PLAZA 5.0)

Genes assigned to this bin (1):
- PRCOL_00002693

MapMan bin: Protein modification > protein folding > nascent polypeptide chaperone (TF)
Identifier: 18.13.3
Parent bin: Protein modification > protein folding
